Tricarboxylic acid cycle in Cognatishimia activa

Class: Carbohydrate metabolism. Proteins placed by automatic annotation (unreviewed entries).

Sub-pathway: isocitrate from oxaloacetate
Step 1 of 2: citrate synthase (unknown stereospecificity) (EC 2.3.3.16); citrate (Si)-synthase (EC 2.3.3.1). Genes: gltA_2 (TA5114_02849, A0A0P1JBZ6)
  oxaloacetate + acetyl-CoA + H2O = citrate + CoA + H(+) [RHEA:16845]

Sub-pathway: succinate from succinyl-CoA (ligase route)
Step 1 of 1: succinate--CoA ligase (ADP-forming) (EC 6.2.1.5); succinate--CoA ligase (GDP-forming) (EC 6.2.1.4). Genes: sucD_2 (TA5114_01922, A0A0P1IRF2)
  succinate + ATP + CoA = succinyl-CoA + ADP + phosphate [RHEA:17661]
  GTP + succinate + CoA = succinyl-CoA + GDP + phosphate [RHEA:22120]
Step 1 of 1: succinate--CoA ligase (ADP-forming) (EC 6.2.1.5); succinate--CoA ligase (GDP-forming) (EC 6.2.1.4); malate--CoA ligase (EC 6.2.1.9). Genes: sucC (TA5114_01923, A0A0P1J8V4)
  succinate + ATP + CoA = succinyl-CoA + ADP + phosphate [RHEA:17661]
  GTP + succinate + CoA = succinyl-CoA + GDP + phosphate [RHEA:22120]
  (S)-malate + ATP + CoA = (S)-malyl-CoA + ADP + phosphate [RHEA:26193]

Sub-pathway: fumarate from succinate (eukaryal route)
Step 1 of 1: succinate dehydrogenase (EC 1.3.5.1). Genes: sdhB (TA5114_01935, A0A0N7MBR3), sdhA (TA5114_01933, A0A0P1J802)
  a quinone + succinate = fumarate + a quinol [RHEA:40523]

Sub-pathway: (S)-malate from fumarate
Step 1 of 1: fumarate hydratase (EC 4.2.1.2). Genes: fumC (TA5114_03071, A0A0P1IZW5)
  (S)-malate = fumarate + H2O [RHEA:12460]

Not placed at a step:
Other members. Genes: citA (TA5114_00554, A0A0N7MB93), TA5114_01932 (A0A0P1IRK7)
